One subsystem of Chlorella Ohadii GEM (fayazsoleymani/c_ohadii_GEM), a genome-scale metabolic model of Chlorella ohadii: 4 reactions and 8 genes.

- ACYL-ACP + sn-glycerol 3-phosphate => ACYL-SN-GLYCEROL-3P + Acyl-carrier protein in the endoplasmicReticulum. acyl-acp:sn-glycerol-3-phosphate 1-O-acyltransferase;glycerol 3-phosphate acyltransferase (EC 2.3.1.15), encoded by KAI7843474.1 or KAI7841453.1.
- ACYL-ACP + ACYL-SN-GLYCEROL-3P => L-PHOSPHATIDATE + Acyl-carrier protein in the endoplasmicReticulum. acyl-[acp]:1-acyl-sn-glycerol-3-phosphate 2-O-acyltransferase;lysophosphatidate acyltransferase;1-acyl-sn-gylcerol-3-phosphate acyl transferase;1-acylglycerol-3-phosphate acyltransferase (EC 2.3.1.51), encoded by KAI7838407.1.
- CTP + L-PHOSPHATIDATE + H+ => CDPDIACYLGLYCEROL + diphosphate in the endoplasmicReticulum. phosphatidate cytidylyltransferase;CTP:phosphatidate cytidyltransferase;CDP-diacylglycerol synthase (EC 2.7.7.41), encoded by KAI7843445.1 or KAI7835882.1 or KAI7838586.1.
- H+ + NADH-P-OR-NOP + glycerone phosphate => NAD-P-OR-NOP + sn-glycerol 3-phosphate in the mitochondrion. glycerol-3-phosphate dehydrogenase_mitochondrion (EC 1.1.1.94), encoded by KAI7838019.1 or KAI7837256.1.

Genes: KAI7843445.1, KAI7835882.1, KAI7838586.1, KAI7838407.1, KAI7843474.1, KAI7841453.1, KAI7838019.1, KAI7837256.1

Subsystem: CDP-diacylglycerol biosynthesis II